# Biosynthesis of various plant secondary metabolites - Methanobrevibacter olleyae
KEGG pathway mol00999
Organism: Methanobrevibacter olleyae (Prokaryotes > Archaea > Methanobacteriota > Methanobrevibacter)
The steps and any description are KEGG's general ones. This genome's genes are matched to them by orthology.
Class: Metabolism > Biosynthesis of other secondary metabolites

Reactions
  L-Methionine => S-Adenosyl-L-methionine. Orthophosphate + Diphosphate + S-Adenosyl-L-methionine <=> ATP + L-Methionine + H2O (R00177, EC 2.5.1.6). Catalysed by S-adenosylmethionine synthetase: YLM1_1550.
  3-Dehydroshikimate => 3,5-Dehydroshikimate. 3-Dehydroshikimate + NADP+ <=> 3,5-Dehydroshikimate + NADPH + H+ (R12885, EC 1.1.1.25). Catalysed by shikimate dehydrogenase: YLM1_0657.
